A KEGG organism pathway
Organism: Nicotiana sylvestris (wood tobacco) (Eukaryotes > Plants > Eudicots > Nightshade family)
Derived from the reference map by orthology, which does not show that the pathway is active here.

Reactions:
- trans-2,3-Dehydroacyl-CoA => Acyl-CoA. Acyl-CoA + NADP+ <=> trans-2,3-Dehydroacyl-CoA + NADPH + H+ (R07162, EC 1.3.1.38). Catalysed by mitochondrial enoyl-[acyl-carrier protein] reductase / trans-2-enoyl-CoA reductase: 104212083, 104212084, 104219373, 104222093.
- trans-Hex-2-enoyl-CoA => Hexanoyl-CoA. trans-Hex-2-enoyl-CoA + NADPH + H+ <=> Hexanoyl-CoA + NADP+ (R06985, EC 1.3.1.38). Catalysed by mitochondrial enoyl-[acyl-carrier protein] reductase / trans-2-enoyl-CoA reductase: 104212083, 104212084, 104219373, 104222093.
- trans-Oct-2-enoyl-CoA => Octanoyl-CoA. Octanoyl-CoA + NADP+ <=> trans-Oct-2-enoyl-CoA + NADPH + H+ (R03776, EC 1.3.1.38). Catalysed by mitochondrial enoyl-[acyl-carrier protein] reductase / trans-2-enoyl-CoA reductase: 104212083, 104212084, 104219373, 104222093.
- trans-Dec-2-enoyl-CoA => Decanoyl-CoA. Decanoyl-CoA + NADP+ <=> trans-Dec-2-enoyl-CoA + NADPH + H+ (R04753, EC 1.3.1.38). Catalysed by mitochondrial enoyl-[acyl-carrier protein] reductase / trans-2-enoyl-CoA reductase: 104212083, 104212084, 104219373, 104222093.
- 2-trans-Dodecenoyl-CoA => Lauroyl-CoA. Lauroyl-CoA + NADP+ <=> 2-trans-Dodecenoyl-CoA + NADPH + H+ (R03856, EC 1.3.1.38). Catalysed by mitochondrial enoyl-[acyl-carrier protein] reductase / trans-2-enoyl-CoA reductase: 104212083, 104212084, 104219373, 104222093.
- trans-Tetradec-2-enoyl-CoA => Tetradecanoyl-CoA. Tetradecanoyl-CoA + NADP+ <=> trans-Tetradec-2-enoyl-CoA + NADPH + H+ (R03989, EC 1.3.1.38). Catalysed by mitochondrial enoyl-[acyl-carrier protein] reductase / trans-2-enoyl-CoA reductase: 104212083, 104212084, 104219373, 104222093.
- trans-Hexadec-2-enoyl-CoA => Palmitoyl-CoA. Palmitoyl-CoA + NADP+ <=> trans-Hexadec-2-enoyl-CoA + NADPH + H+ (R01278, EC 1.3.1.38). Catalysed by mitochondrial enoyl-[acyl-carrier protein] reductase / trans-2-enoyl-CoA reductase: 104212083, 104212084, 104219373, 104222093.
- Palmitoyl-CoA => Hexadecanoic acid. Palmitoyl-CoA + H2O <=> CoA + Hexadecanoic acid (R01274, EC 3.1.2.2, 3.1.2.22). Catalysed by acyl-coenzyme A thioesterase 1/2/4: 104243361; palmitoyl-protein thioesterase: 104219009, 104238022, 104243577, 138874433.
- Malonyl-CoA + Very-long-chain acyl-CoA => Very-long-chain 3-oxoacyl-CoA. Very-long-chain acyl-CoA + Malonyl-CoA <=> Very-long-chain 3-oxoacyl-CoA + CO2 + CoA (R10825, EC 2.3.1.199). Catalysed by 3-ketoacyl-CoA synthase: 104211507, 104212634, 104214086, 104218838, 104221967, 104226928, 104227013, 104227206, 104228367, 104228778, 104229229, 104229250, 104231081, 104231087, 104233049, 104234356, 104234699, 104238196, 104239459, 104240881, 104242382, 104247527, 104249735, 104249894.
- Very-long-chain 3-oxoacyl-CoA => Very-long-chain (3R)-3-hydroxyacyl-CoA. Very-long-chain (3R)-3-hydroxyacyl-CoA + NADP+ <=> Very-long-chain 3-oxoacyl-CoA + NADPH + H+ (R10826, EC 1.1.1.330). Catalysed by 17beta-estradiol 17-dehydrogenase / very-long-chain 3-oxoacyl-CoA reductase: 104219597, 104228053.
- Very-long-chain (3R)-3-hydroxyacyl-CoA => Very-long-chain trans-2,3-dehydroacyl-CoA. Very-long-chain (3R)-3-hydroxyacyl-CoA <=> Very-long-chain trans-2,3-dehydroacyl-CoA + H2O (R10827, EC 4.2.1.134). Catalysed by very-long-chain (3R)-3-hydroxyacyl-CoA dehydratase: 104220147, 104220473, 104244293.
- Very-long-chain trans-2,3-dehydroacyl-CoA => Long-chain acyl-CoA. Very-long-chain acyl-CoA + NADP+ <=> Very-long-chain trans-2,3-dehydroacyl-CoA + NADPH + H+ (R10828, EC 1.3.1.93). Catalysed by very-long-chain enoyl-CoA reductase: 104222744.
- Long-chain acyl-CoA => Long-chain fatty acid. Long-chain acyl-CoA + H2O <=> Long-chain fatty acid + CoA (R09450, EC 3.1.2.2). Catalysed by acyl-coenzyme A thioesterase 1/2/4: 104243361.

Name of this pathway: Fatty acid elongation - Nicotiana sylvestris (wood tobacco)
KEGG pathway nsy00062
Class: Metabolism > Lipid metabolism

Modules complete in this genome:
- Fatty acid elongation in endoplasmic reticulum (M00415)
